Cholesterol metabolism in Campylobacter upsaliensis RM3195
Subsystem of AGORA2 Campylobacter upsaliensis RM3195, a genome-scale metabolic model of Campylobacter upsaliensis RM3195, version 2.01. It holds 4 reactions and 3 genes.

reaction | equation | compartment | EC | gene rule | PMID
Dimethylallyltranstransferase | Dimethylallyl diphosphate + Isopentenyl diphosphate -> Geranyl diphosphate + Diphosphate | cytosol | 2.5.1.1 | unknown genes and CUP_RS06300 and unknown gene | -
Geranyltranstransferase | Geranyl diphosphate + Isopentenyl diphosphate -> Farnesyl diphosphate + Diphosphate | cytosol | 2.5.1.10 | unknown genes and CUP_RS06300 and unknown gene) or CUP_RS06300 | -
Farnesyltranstransferase (Trans, Trans, Cis-Geranylgeranyl Diphosphate-Generating) | Farnesyl diphosphate + Isopentenyl diphosphate -> Diphosphate + trans,trans,cis-Geranylgeranyl diphosphate | cytosol | 2.5.1.- | CUP_RS02320 | -
Squalene epoxidase (nad[c]) | H+ + NADH + O2 + squalene -> (S)-2,3-epoxysqualene + H2O + NAD+ | cytosol | - | WP_004275287.1 | -